Glycolysis in Alteromonas genovensis

Class: Carbohydrate degradation. Proteins placed by automatic annotation (unreviewed entries).

Sub-pathway: D-glyceraldehyde 3-phosphate and glycerone phosphate from D-glucose
Step 2 of 4: glucose-6-phosphate isomerase (EC 5.3.1.9). Genes: pgi (GTQ48_00825, A0A6N9TDT7)
  alpha-D-glucose 6-phosphate = beta-D-fructose 6-phosphate [RHEA:11816]
Step 3 of 4: 6-phosphofructokinase (EC 2.7.1.11). Genes: GTQ48_08515 (A0A6N9TE46)
  beta-D-fructose 6-phosphate + ATP = beta-D-fructose 1,6-bisphosphate + ADP + H(+) [RHEA:16109]
Step 4 of 4: fructose-bisphosphate aldolase (EC 4.1.2.13). Genes: fbaA (GTQ48_03305, A0A6N9TIN3)
  beta-D-fructose 1,6-bisphosphate = D-glyceraldehyde 3-phosphate + dihydroxyacetone phosphate [RHEA:14729]

Sub-pathway: D-glyceraldehyde 3-phosphate from glycerone phosphate
Step 1 of 1: triose-phosphate isomerase (EC 5.3.1.1). Genes: tpiA (GTQ48_09505, A0A6N9TH00)
  D-glyceraldehyde 3-phosphate = dihydroxyacetone phosphate [RHEA:18585]

Sub-pathway: pyruvate from D-glyceraldehyde 3-phosphate
Step 2 of 5: phosphoglycerate kinase (EC 2.7.2.3). Genes: pgk (GTQ48_02885, A0A6N9TIF5)
  (2R)-3-phosphoglycerate + ATP = (2R)-3-phospho-glyceroyl phosphate + ADP [RHEA:14801]
Step 3 of 5: phosphoglycerate mutase (2,3-diphosphoglycerate-dependent) (EC 5.4.2.11); phosphoglycerate mutase (2,3-diphosphoglycerate-independent) (EC 5.4.2.12). Genes: gpmA (GTQ48_12910, A0A6N9TGF7)
  (2R)-2-phosphoglycerate = (2R)-3-phosphoglycerate [RHEA:15901]
Step 4 of 5: phosphopyruvate hydratase (EC 4.2.1.11). Genes: eno (GTQ48_03335, A0A6N9TB92)
  (2R)-2-phosphoglycerate = phosphoenolpyruvate + H2O [RHEA:10164]
Step 5 of 5: pyruvate kinase (EC 2.7.1.40). Genes: pyk (GTQ48_10930, A0A6N9THS8)
  pyruvate + ATP = phosphoenolpyruvate + ADP + H(+) [RHEA:18157]

Not placed at a step:
Other members. Genes: GTQ48_02890 (A0A6N9TG17)
